Nitrate reduction (assimilation) in Rodentibacter heidelbergensis

Class: Nitrogen metabolism. Proteins placed by automatic annotation (unreviewed entries).

Member: nitrite reductase (cytochrome; ammonia-forming) (EC 1.7.2.2). Genes: nrfA (BKK48_02925, A0A1V3IAR4)
  6 Fe(III)-[cytochrome c] + NH4(+) + 2 H2O = 6 Fe(II)-[cytochrome c] + nitrite + 8 H(+) [RHEA:13089]
